(S)-3-hydroxy-3-methylglutaryl-CoA degradation in Carpinus fangiana

Class: Metabolic intermediate metabolism. Proteins placed by automatic annotation (unreviewed entries).

Sub-pathway: acetoacetate from (S)-3-hydroxy-3-methylglutaryl-CoA
Step 1 of 1: hydroxymethylglutaryl-CoA lyase (EC 4.1.3.4). Genes: FH972_023321 (A0A5N6KV97), FH972_019989 (A0A5N6RS35), FH972_009901 (A0A660KNL9)
  (3S)-3-hydroxy-3-methylglutaryl-CoA = acetoacetate + acetyl-CoA [RHEA:24404]
